Methylglyoxal degradation in Rhizopus delemar RA 99-880

Class: Secondary metabolite metabolism. Proteins placed by automatic annotation (unreviewed entries).

Sub-pathway: (R)-lactate from methylglyoxal
Step 2 of 2: hydroxyacylglutathione hydrolase (EC 3.1.2.6). Genes: RO3G_06843 (I1C108)
  an S-(2-hydroxyacyl)glutathione + H2O = a 2-hydroxy carboxylate + glutathione + H(+) [RHEA:21864]
